A KEGG organism pathway
Organism: Shewanella oncorhynchi (Prokaryotes > Bacteria > other Gammaproteobacteria > Shewanella)
Derived from the reference map by orthology, which does not show that the pathway is active here.

Interactions and regulation (reference wiring, genes placed by orthology):
Orthophosphate is linked to phoR (relation type not given).
phoR activates phoB by phosphorylation.
phoB induces expression of RA178_03960 [ALP].
Nitrate/Nitrite is linked to narQ (relation type not given).
narQ activates RA178_18730 [narP] by phosphorylation.
RA178_18730 [narP] induces expression of fdnG.
Magnesium cation is linked to RA178_10020 [phoQ]/RA178_21450 [phoQ] (relation type not given).
RA178_10020 [phoQ]/RA178_21450 [phoQ] activates RA178_10025 [phoP]/RA178_21445 [phoP] by phosphorylation.
Polymyxin B is linked to RA178_10020 [phoQ]/RA178_21450 [phoQ] (relation type not given).
Potassium cation is linked to envZ (relation type not given).
envZ activates ompR by phosphorylation.
ompR induces expression of RA178_14235 [ompF].
RA178_01390 [cpxA] activates RA178_01395 [cpxR] by phosphorylation.
D-Glucose is linked to rcsF (relation type not given).
csrA induces expression of barA.
barA activates uvrY by phosphorylation.
RA178_12350 [evgS]/RA178_21165 [evgS] activates RA178_12355 [evgA]/RA178_21160 [evgA] by phosphorylation.
L-Noradrenaline/L-Adrenaline activates RA178_12770 [qseC].
RA178_12770 [qseC] activates RA178_12775 [qseB] by phosphorylation.
RA178_12775 [qseB] induces expression of RA178_07275 [fliC]/RA178_07280 [fliC], RA178_07415 [fliA] and pomA.
Potassium cation activates RA178_12680 [kdpD].
RA178_12680 [kdpD] activates RA178_00300 [kdpE]/RA178_12675 [kdpE] by phosphorylation.
RA178_00300 [kdpE]/RA178_12675 [kdpE] induces expression of kdpA, kdpB and kdpC.
RA178_01925 [desK] activates RA178_01920 [desR] by phosphorylation.
glnD activates glnB.
glnB activates glnL.
glnL activates glnG by phosphorylation.
glnG induces expression of glnA/RA178_11810 [glnA]/RA178_16490 [glnA].
Nitrogen is linked to glnL (relation type not given).
Succinate/(S)-Malate/L-Aspartate is linked to RA178_07880 [dctB] (relation type not given).
RA178_07880 [dctB] activates RA178_07875 [dctD] by phosphorylation.
RA178_03355 [rpoN] induces expression of RA178_19835 [pilA].
L-Noradrenaline/L-Adrenaline is linked to RA178_12770 [qseC] (relation type not given).
The complex of RA178_07430 [cheA]/RA178_11315 [cheA] + RA178_06490 [aer] group (RA178_06490 [aer], RA178_15960 [aer], RA178_19100 [aer], RA178_01455 [mcp], RA178_01495 [mcp], RA178_02905 [mcp], RA178_04380 [mcp], RA178_06600 [mcp], RA178_07065 [mcp], RA178_08335 [mcp], RA178_08365 [mcp], RA178_10710 [mcp], RA178_11295 [mcp], RA178_11325 [mcp], RA178_12875 [mcp], RA178_13630 [mcp], RA178_15925 [mcp], RA178_16435 [mcp], RA178_16585 [mcp], RA178_16905 [mcp], RA178_17110 [mcp], RA178_17275 [mcp], RA178_17420 [mcp], RA178_17550 [mcp], RA178_17625 [mcp], RA178_18035 [mcp], RA178_18255 [mcp], RA178_18470 [mcp], RA178_18855 [mcp], RA178_20925 [mcp], RA178_21065 [mcp], RA178_21405 [mcp]) + RA178_07450 [cheW]/RA178_07455 [cheW]/RA178_11320 [cheW] activates cheY/RA178_11310 [cheY]/RA178_19270 [cheY], RA178_07435 [cheB]/RA178_11340 [cheB] and RA178_05785 [cheV] group (RA178_05785 [cheV], RA178_07210 [cheV], RA178_08010 [cheV], RA178_08960 [cheV]) by phosphorylation.
RA178_07435 [cheB]/RA178_11340 [cheB] inhibits RA178_06490 [aer] group by demethylation.
RA178_07215 [cheR]/RA178_11330 [cheR] activates RA178_06490 [aer] group by methylation.
Colistin (INN)/Polymyxin B (INN) is linked to RA178_18015 [parS] (relation type not given).
Tetrathionate is linked to RA178_02475 [ttrS]/RA178_18835 [ttrS] (relation type not given).
RA178_02475 [ttrS]/RA178_18835 [ttrS] activates RA178_02470 [ttrR]/RA178_18830 [ttrR] by phosphorylation.
RA178_02470 [ttrR]/RA178_18830 [ttrR] induces expression of RA178_18850 [ttrA], RA178_18840 [ttrB] and nrfD.
RA178_07305 [flrA] induces expression of RA178_07310 [flrB].
RA178_07310 [flrB] activates RA178_07315 [flrC] by phosphorylation.
RA178_03355 [rpoN] induces expression of RA178_07310 [flrB].
Pyruvate activates RA178_14050 [btsS].
RA178_14050 [btsS] activates btsR by phosphorylation.
Pyruvate activates RA178_00315 [pyrS].
RA178_00315 [pyrS] activates RA178_00320 [pyrR] by phosphorylation.
RA178_00320 [pyrR] induces expression of RA178_00325 [oxlT].
RA178_02395 [regB] activates RA178_02400 [regA] by phosphorylation.
RA178_02400 [regA] induces expression of petA, RA178_18980 [CYTB], RA178_18975 [CYC1], ccoN, ccoO, RA178_11645 [ccoQ], ccoP, RA178_07050 [cydA]/RA178_17390 [cydA], cydB and cydX.
RA178_11300 [hsbA] inhibits flgM.
flgM inhibits RA178_07415 [fliA].

Genes:
phoR (RA178_15540): phosphate regulon sensor histidine kinase PhoR [K07636; EC 2.7.13.3]
phoB (RA178_15545): phosphate regulon transcriptional regulator PhoB [K07657]
RA178_03960: alkaline phosphatase [K01077; EC 3.1.3.1]
RA178_18420: alkaline phosphatase D family protein [K01113; EC 3.1.3.1]
RA178_15530: phosphate ABC transporter substrate-binding protein PstS family protein [K02040]
RA178_10020: sensor histidine kinase [K07637; EC 2.7.13.3]
RA178_21450: ATP-binding protein [K07637; EC 2.7.13.3]
RA178_10025: response regulator [K07660]
RA178_21445: response regulator transcription factor [K07660]
envZ (RA178_21400): two-component system sensor histidine kinase EnvZ [K07638; EC 2.7.13.3]
ompR (RA178_21395): two-component system response regulator OmpR [K07659]
RA178_14235: porin [K09476]
RA178_01390: ATP-binding protein [K07640; EC 2.7.13.3]
RA178_01395: response regulator [K07662]
RA178_18020: response regulator transcription factor [K07661]
RA178_21250: efflux RND transporter periplasmic adaptor subunit [K07798]
RA178_21255: efflux RND transporter permease subunit [K07787]
RA178_12770: ATP-binding protein [K07645; EC 2.7.13.3]
RA178_12775: response regulator transcription factor [K07666]
RA178_07275: flagellin [K02406]
RA178_07280: flagellin [K02406]
RA178_07415: RNA polymerase sigma factor FliA [K02405]
pomA (RA178_15635): flagellar motor protein PomA [K02556]
RA178_12680: sensor histidine kinase KdpD [K07646; EC 2.7.13.3]
RA178_00300: response regulator transcription factor [K07667]
RA178_12675: response regulator [K07667]
kdpA (RA178_12700): potassium-transporting ATPase subunit KdpA [K01546]
kdpB (RA178_12695): potassium-transporting ATPase subunit KdpB [K01547; EC 7.2.2.6]
kdpC (RA178_12690): potassium-transporting ATPase subunit KdpC [K01548]
arcA (RA178_18760): two-component system response regulator ArcA [K07773]
RA178_21330: COX15/CtaA family protein [K02259; EC 1.17.99.9]
dnaA (RA178_00005): chromosomal replication initiator protein DnaA [K02313]
RA178_18015: ATP-binding protein [K18072; EC 2.7.13.3]
RA178_01680: anaerobic C4-dicarboxylate transporter [K07792]
RA178_18330: NAD-dependent malic enzyme [K00027; EC 1.1.1.38]
RA178_00385: ATP-binding cassette domain-containing protein [K09697; EC 7.2.2.4]
RA178_00380: ABC transporter permease [K09696]
RA178_14050: sensor histidine kinase [K27882; EC 2.7.13.3]
btsR (RA178_14055): two-component system response regulator BtsR [K27883]
RA178_00315: sensor histidine kinase [K27884; EC 2.7.13.3]
RA178_00320: LytTR family DNA-binding domain-containing protein [K27885]
RA178_00325: MFS transporter [K08177]
narQ (RA178_18725): nitrate/nitrite two-component system sensor histidine kinase NarQ [K07674; EC 2.7.13.3]
RA178_18730: response regulator [K07685]
fdnG (RA178_00535): formate dehydrogenase-N subunit alpha [K08348; EC 1.17.5.3]
rcsF (RA178_07675): Rcs stress response system protein RcsF [K06080]
RA178_01545: response regulator transcription factor [K07687]
barA (RA178_05990): two-component sensor histidine kinase BarA [K07678; EC 2.7.13.3]
uvrY (RA178_09155): UvrY/SirA/GacA family response regulator transcription factor [K07689]
csrA (RA178_06125): carbon storage regulator CsrA [K03563]
RA178_12350: transporter substrate-binding domain-containing protein [K07679; EC 2.7.13.3]
RA178_21165: transporter substrate-binding domain-containing protein [K07679; EC 2.7.13.3]
RA178_12355: response regulator transcription factor [K07690]
RA178_21160: response regulator transcription factor [K07690]
ampC (RA178_11220): class C beta-lactamase [K01467; EC 3.5.2.6]
RA178_01925: sensor histidine kinase [K07778; EC 2.7.13.3]
RA178_01920: response regulator transcription factor [K07693]
RA178_12325: molecular chaperone [K07346]
RA178_12330: molecular chaperone [K07346]
RA178_12340: molecular chaperone [K07346]
RA178_12320: fimbria/pilus outer membrane usher protein [K07347]
RA178_21185: fimbria/pilus outer membrane usher protein [K07347]
glnD (RA178_15155): bifunctional uridylyltransferase/uridylyl-removing protein GlnD [K00990; EC 2.7.7.59]
glnB (RA178_16630): nitrogen regulatory protein P-II [K04751]
glnL (RA178_01420): nitrogen regulation protein NR(II) [K07708; EC 2.7.13.3]
glnG (RA178_01415): nitrogen regulation protein NR(I) [K07712]
glnA (RA178_01715): glutamate--ammonia ligase [K01915; EC 6.3.1.2]
RA178_11810: glutamine synthetase family protein [K01915; EC 6.3.1.2]
RA178_16490: glutamine synthetase family protein [K01915; EC 6.3.1.2]
RA178_06520: short-chain fatty acid transporter [K02106]
RA178_14920: acetyl-CoA C-acyltransferase [K00626; EC 2.3.1.9]
RA178_07880: ATP-binding protein [K10125; EC 2.7.13.3]
RA178_07875: sigma-54 dependent transcriptional regulator [K10126]
RA178_03355: RNA polymerase factor sigma-54 [K03092]
RA178_19835: prepilin-type N-terminal cleavage/methylation domain-containing protein [K02650]
cybH (RA178_12810): Ni/Fe-hydrogenase, b-type cytochrome subunit [K03620]
RA178_07215: protein-glutamate O-methyltransferase CheR [K00575; EC 2.1.1.80]
RA178_11330: CheR family methyltransferase [K00575; EC 2.1.1.80]
RA178_01455: methyl-accepting chemotaxis protein [K03406]
RA178_01495: methyl-accepting chemotaxis protein [K03406]
RA178_02905: methyl-accepting chemotaxis protein [K03406]
RA178_04380: methyl-accepting chemotaxis protein [K03406]
RA178_06600: methyl-accepting chemotaxis protein [K03406]
RA178_07065: methyl-accepting chemotaxis protein [K03406]
RA178_08335: methyl-accepting chemotaxis protein [K03406]
RA178_08365: methyl-accepting chemotaxis protein [K03406]
RA178_10710: methyl-accepting chemotaxis protein [K03406]
RA178_11295: methyl-accepting chemotaxis protein [K03406]
RA178_11325: methyl-accepting chemotaxis protein [K03406]
RA178_12875: methyl-accepting chemotaxis protein [K03406]
RA178_13630: methyl-accepting chemotaxis protein [K03406]
RA178_15925: methyl-accepting chemotaxis protein [K03406]
RA178_16435: methyl-accepting chemotaxis protein [K03406]
RA178_16585: methyl-accepting chemotaxis protein [K03406]
RA178_16905: methyl-accepting chemotaxis protein [K03406]
RA178_17110: methyl-accepting chemotaxis protein [K03406]
RA178_17275: methyl-accepting chemotaxis protein [K03406]
RA178_17420: methyl-accepting chemotaxis protein [K03406]
RA178_17550: methyl-accepting chemotaxis protein [K03406]
RA178_17625: methyl-accepting chemotaxis protein [K03406]
RA178_18035: methyl-accepting chemotaxis protein [K03406]
RA178_18255: methyl-accepting chemotaxis protein [K03406]
RA178_18470: methyl-accepting chemotaxis protein [K03406]
RA178_18855: PAS domain-containing methyl-accepting chemotaxis protein [K03406]
RA178_20925: methyl-accepting chemotaxis protein [K03406]
RA178_21065: methyl-accepting chemotaxis protein [K03406]
RA178_21405: methyl-accepting chemotaxis protein [K03406]
RA178_06490: methyl-accepting chemotaxis protein [K03776]
RA178_15960: PAS domain-containing methyl-accepting chemotaxis protein [K03776]
RA178_19100: PAS domain-containing methyl-accepting chemotaxis protein [K03776]
RA178_07450: chemotaxis protein CheW [K03408]
RA178_07455: chemotaxis protein CheW [K03408]
RA178_11320: chemotaxis protein CheW [K03408]
RA178_07430: chemotaxis protein CheA [K03407; EC 2.7.13.3]
RA178_11315: chemotaxis protein CheA [K03407; EC 2.7.13.3]
cheY (RA178_07420): chemotaxis response regulator CheY [K03413]
RA178_11310: response regulator [K03413]
RA178_19270: response regulator [K03413]
RA178_07435: chemotaxis response regulator protein-glutamate methylesterase [K03412; EC 3.1.1.61, 3.5.1.44]
RA178_11340: chemotaxis response regulator protein-glutamate methylesterase [K03412; EC 3.1.1.61, 3.5.1.44]
RA178_05785: chemotaxis protein [K03415]
RA178_07210: chemotaxis protein CheV [K03415]
RA178_08010: chemotaxis protein CheV [K03415]
RA178_08960: chemotaxis protein CheV [K03415]
RA178_07895: TRAP transporter substrate-binding protein [K11688]
dctP (RA178_17355): TRAP transporter substrate-binding protein DctP [K11688]
RA178_07890: TRAP transporter small permease [K11689]
RA178_07885: TRAP transporter large permease subunit [K11690]
RA178_02475: PhnD/SsuA/transferrin family substrate-binding protein [K13040; EC 2.7.13.3]
RA178_18835: PhnD/SsuA/transferrin family substrate-binding protein [K13040; EC 2.7.13.3]
RA178_02470: response regulator [K13041]
RA178_18830: response regulator [K13041]
RA178_18850: tetrathionate reductase subunit A [K08357]
RA178_18840: 4Fe-4S dicluster domain-containing protein [K08358]
nrfD (RA178_18845): NrfD/PsrC family molybdoenzyme membrane anchor subunit [K08359]
RA178_07305: sigma-54 dependent transcriptional regulator [K10941]
RA178_07310: ATP-binding protein [K10942; EC 2.7.13.3]
RA178_07315: sigma-54 dependent transcriptional regulator [K10943]
crp (RA178_18905): cAMP-activated global transcriptional regulator CRP [K10914]
glsB (RA178_06770): glutaminase B [K01425; EC 3.5.1.2]
RA178_02395: HAMP domain-containing sensor histidine kinase [K15011; EC 2.7.13.3]
RA178_02400: response regulator [K15012]
petA (RA178_18985): ubiquinol-cytochrome c reductase iron-sulfur subunit [K00411; EC 7.1.1.8]
RA178_18980: cytochrome bc complex cytochrome b subunit [K00412]
RA178_18975: cytochrome c1 [K00413]
ccoN (RA178_11635): cytochrome-c oxidase, cbb3-type subunit I [K00404; EC 7.1.1.9]
ccoO (RA178_11640): cytochrome-c oxidase, cbb3-type subunit II [K00405]
RA178_11645: CcoQ/FixQ family Cbb3-type cytochrome c oxidase assembly chaperone [K00407]
ccoP (RA178_11650): cytochrome-c oxidase, cbb3-type subunit III [K00406]
RA178_07050: cytochrome ubiquinol oxidase subunit I [K00425; EC 7.1.1.7]
RA178_17390: cytochrome ubiquinol oxidase subunit I [K00425; EC 7.1.1.7]
cydB (RA178_07055): cytochrome d ubiquinol oxidase subunit II [K00426; EC 7.1.1.7]
cydB (RA178_17395): cytochrome d ubiquinol oxidase subunit II [K00426; EC 7.1.1.7]
cydX (RA178_07060): cytochrome bd-I oxidase subunit CydX [K00424; EC 7.1.1.7]
RA178_02740: TolC family protein [K12340]
tolC (RA178_03825): outer membrane channel protein TolC [K12340]
RA178_12410: TolC family protein [K12340]
RA178_07495: SLBB domain-containing protein [K01991]
RA178_12990: low molecular weight protein-tyrosine-phosphatase [K25307; EC 3.1.3.48]
RA178_11300: STAS domain-containing protein [K20978]
flgM (RA178_07200): flagellar biosynthesis anti-sigma factor FlgM [K02398]

This pathway is Two-component system - Shewanella oncorhynchi.
KEGG pathway sog02020
Class: Environmental Information Processing > Signal transduction
